Glyoxylate and dicarboxylate metabolism - Streptomyces subrutilus
KEGG pathway ssub00630
Organism: Streptomyces subrutilus (Prokaryotes > Bacteria > Actinomycetota > Streptomyces)
Genes are placed on KEGG's reference pathway by orthology. The organism may not use every step.
Class: Metabolism > Carbohydrate metabolism

## Propanoyl-CoA metabolism, propanoyl-CoA => succinyl-CoA (module M00741, complete in this genome)
1) Propanoyl-CoA => (S)-Methylmalonyl-CoA. ATP + Propanoyl-CoA + HCO3- <=> ADP + Orthophosphate + (S)-Methylmalonyl-CoA (R01859, EC 6.4.1.3). Catalysed by acetyl-CoA/propionyl-CoA/long-chain acyl-CoA carboxylase, biotin carboxylase, biotin carboxyl carrier protein: CP968_13000; propionyl-CoA/long-chain acyl-CoA carboxylase carboxyl transferase subunit: CP968_12980; acyl-CoA carboxylase epsilon subunit: CP968_12985.
2) (S)-Methylmalonyl-CoA => (R)-Methylmalonyl-CoA. (R)-Methylmalonyl-CoA <=> (S)-Methylmalonyl-CoA (R02765, EC 5.1.99.1). Catalysed by methylmalonyl-CoA/ethylmalonyl-CoA epimerase: mce (CP968_10785).
3) (R)-Methylmalonyl-CoA <=> Succinyl-CoA (R00833, EC 5.4.99.2). Catalysed by methylmalonyl-CoA mutase: CP968_08630, CP968_08635; methylmalonyl-CoA mutase, N-terminal domain: CP968_13230.

## Photorespiration (module M00532, partly present)
1) D-Ribulose 1,5-bisphosphate => 2-Phosphoglycolate + 3-Phospho-D-glycerate. Reaction R03140. No gene is listed for this step.
2) 2-Phosphoglycolate => Glycolate. 2-Phosphoglycolate + H2O <=> Glycolate + Orthophosphate (R01334, EC 3.1.3.18). Catalysed by phosphoglycolate phosphatase: CP968_18825, CP968_21105.
3) Glycolate + Oxygen <=> Glyoxylate + Hydrogen peroxide (R00475, EC 1.1.3.15). Catalysed by glycolate dehydrogenase FAD-linked subunit: CP968_20795.
4) Hydrogen peroxide => Oxygen. 2 Hydrogen peroxide <=> Oxygen + 2 H2O (R00009, EC 1.11.1.6). Catalysed by catalase: CP968_06080, CP968_07375, CP968_11785, CP968_12480, CP968_31935.
5) From the product of step 3: Glyoxylate + L-Glutamate => 2-Oxoglutarate + Glycine. Glycine + 2-Oxoglutarate <=> Glyoxylate + L-Glutamate (R00372, EC 2.6.1.44, 2.6.1.-). Catalysed by alanine-glyoxylate transaminase / serine-glyoxylate transaminase / serine-pyruvate transaminase: CP968_03205; 2-aminoadipate transaminase: CP968_19370.
- Alternative to step 5: Glyoxylate => Glycine. L-Alanine + Glyoxylate <=> Pyruvate + Glycine (R00369, EC 2.6.1.44, 2.6.1.-). Catalysed by alanine-glyoxylate transaminase / serine-glyoxylate transaminase / serine-pyruvate transaminase: CP968_03205; 2-aminoadipate transaminase: CP968_19370.
6) Glycine => L-Serine. 5,10-Methylenetetrahydrofolate + Glycine + H2O <=> Tetrahydrofolate + L-Serine (R00945, EC 2.1.2.1). Catalysed by glycine hydroxymethyltransferase: CP968_10430, CP968_10980, CP968_13330, CP968_32275.
7) L-Serine + Glyoxylate <=> Hydroxypyruvate + Glycine (R00588, EC 2.6.1.45). Catalysed by alanine-glyoxylate transaminase / serine-glyoxylate transaminase / serine-pyruvate transaminase: CP968_03205.
8) Hydroxypyruvate => D-Glycerate. Reaction R01388 or R01392. No gene is listed for this step.
9) D-Glycerate => 3-Phospho-D-glycerate. Reaction R01514. No gene is listed for this step.
10) From the product of step 7: Glycine => Ammonia. Glycine + Tetrahydrofolate + NAD+ <=> 5,10-Methylenetetrahydrofolate + Ammonia + CO2 + NADH + H+ (R01221, EC 1.4.1.27). Catalysed by glycine cleavage system P protein (glycine dehydrogenase): gcvP (CP968_27765); dihydrolipoyl dehydrogenase: lpdA (CP968_23780); glycine cleavage system T protein (aminomethyltransferase): gcvT (CP968_10420); glycine cleavage system H protein: gcvH (CP968_10425).

## Glyoxylate cycle (module M00012, partly present)
1) Acetyl-CoA + Oxaloacetate <=> Citrate. Citrate + CoA <=> Acetyl-CoA + H2O + Oxaloacetate (R00351, EC 2.3.3.1). Catalysed by citrate synthase: CP968_08840, CP968_08845, CP968_18985, CP968_21510.
2) Citrate <=> cis-Aconitate. Citrate <=> cis-Aconitate + H2O (R01325, EC 4.2.1.3). Catalysed by aconitate hydratase: acnA (CP968_08355).
3) cis-Aconitate <=> Isocitrate. Isocitrate <=> cis-Aconitate + H2O (R01900, EC 4.2.1.3). Catalysed by aconitate hydratase: acnA.
4) Isocitrate => Glyoxylate. Reaction R00479. No gene is listed for this step.
5) Acetyl-CoA + Glyoxylate <=> (S)-Malate. (S)-Malate + CoA <=> Acetyl-CoA + H2O + Glyoxylate (R00472, EC 2.3.3.9). Catalysed by malate synthase: CP968_07320.
6) (S)-Malate <=> Oxaloacetate. (S)-Malate + NAD+ <=> Oxaloacetate + NADH + H+ (R00342, EC 1.1.1.37). Catalysed by malate dehydrogenase: CP968_13435.

## Further reactions
- Acetyl-CoA => Acetoacetyl-CoA. 2 Acetyl-CoA <=> CoA + Acetoacetyl-CoA (R00238, EC 2.3.1.9). Catalysed by acetyl-CoA C-acetyltransferase: CP968_06560, CP968_10780, CP968_20120, CP968_29960.
- (2S)-Ethylmalonyl-CoA <=> (2R)-Ethylmalonyl-CoA (R09979, EC 5.1.99.1). Catalysed by methylmalonyl-CoA/ethylmalonyl-CoA epimerase: mce.
- (2R)-Ethylmalonyl-CoA <=> (2S)-Methylsuccinyl-CoA (R09292, EC 5.4.99.63). Catalysed by ethylmalonyl-CoA mutase: CP968_06980.
- L-Glutamate => L-threo-3-Methylaspartate. L-threo-3-Methylaspartate <=> L-Glutamate (R00262, EC 5.4.99.1). Catalysed by methylaspartate mutase sigma subunit: CP968_02000, CP968_02850; methylaspartate mutase epsilon subunit: CP968_02005, CP968_02845.
- Glyoxylate => 2-Hydroxy-3-oxopropanoate. 2 Glyoxylate <=> 2-Hydroxy-3-oxopropanoate + CO2 (R00013, EC 4.1.1.47). Catalysed by tartronate-semialdehyde synthase: gcl (CP968_07385).
- Formate <=> CO2. Formate + NAD+ <=> H+ + CO2 + NADH (R00519, EC 1.17.1.9). Catalysed by formate dehydrogenase subunit gamma: CP968_28465.
- 2-Oxoglutarate + Glyoxylate => 2-Hydroxy-3-oxoadipate. 2-Hydroxy-3-oxoadipate + CO2 <=> 2-Oxoglutarate + Glyoxylate (R00474, EC 2.2.1.5). Catalysed by multifunctional 2-oxoglutarate metabolism enzyme: CP968_11395.
- Glycolate => Glyoxylate. Glycolate + Acceptor <=> Glyoxylate + Reduced acceptor (R00476, EC 1.1.99.14). Catalysed by glycolate dehydrogenase FAD-linked subunit: CP968_20795.
- L-Glutamate => L-Glutamine. ATP + L-Glutamate + Ammonia <=> ADP + Orthophosphate + L-Glutamine (R00253, EC 6.3.1.2). Catalysed by glutamine synthetase: CP968_23535, CP968_23670, glnA (CP968_23740), CP968_26515.
- Hydroxypyruvate <=> 2-Hydroxy-3-oxopropanoate (R01394, EC 5.3.1.22). Catalysed by hydroxypyruvate isomerase: CP968_07365, CP968_33850.
- D-Glycerate <=> 2-Hydroxy-3-oxopropanoate. D-Glycerate + NAD+ <=> 2-Hydroxy-3-oxopropanoate + NADH + H+ (R01745, EC 1.1.1.60). Catalysed by 2-hydroxy-3-oxopropionate reductase: CP968_07370.
- D-Glycerate <=> 2-Hydroxy-3-oxopropanoate. D-Glycerate + NADP+ <=> 2-Hydroxy-3-oxopropanoate + NADPH + H+ (R01747, EC 1.1.1.60). Catalysed by 2-hydroxy-3-oxopropionate reductase: CP968_07370.
- D-Glycerate => 2-Phospho-D-glycerate. D-Glycerate + ATP <=> 2-Phospho-D-glycerate + ADP (R08572, EC 2.7.1.165). Catalysed by glycerate 2-kinase: CP968_07035.
- Acetate => Acetyl-CoA. ATP + Acetate + CoA <=> AMP + Diphosphate + Acetyl-CoA (R00235, EC 6.2.1.1). Catalysed by acetyl-CoA synthetase: CP968_07400, acs (CP968_15485).
- 4-Hydroxy-2-oxoglutarate <=> Pyruvate + Glyoxylate (R00470, EC 4.1.3.42). Catalysed by 2-dehydro-3-deoxyphosphogluconate aldolase / (4S)-4-hydroxy-2-oxoglutarate aldolase: CP968_03760.
- N-Formylderivatives => Formate. 10-Formyltetrahydrofolate + H2O <=> Formate + Tetrahydrofolate (R00944, EC 3.5.1.10). Catalysed by formyltetrahydrofolate deformylase: purU (CP968_19050).

## Compounds on the reference map, across all species
Oxygen; CO2; Ammonia; Pyruvate; Acetyl-CoA; L-Glutamate; 2-Oxoglutarate; Hydrogen peroxide; Acetate; Oxaloacetate; Glycine; Succinate; Glyoxylate; Formate; L-Glutamine; L-Serine; Succinyl-CoA; Propanoyl-CoA; Glycerone phosphate; Butanoyl-CoA; (S)-Malate; Citrate; Glycolate; Hydroxypyruvate; 3-Phospho-D-glycerate; Oxalate; D-Glycerate; Glycolaldehyde; Isocitrate; Oxalyl-CoA; Acetoacetyl-CoA; cis-Aconitate; meso-Tartaric acid; 2-Phospho-D-glycerate; (S)-Methylmalonyl-CoA; Formyl-CoA; Crotonoyl-CoA; Pentanoyl-CoA; (R,R)-Tartaric acid; Dihydroxyfumarate; 2-Phosphoglycolate; 4-Hydroxy-2-oxoglutarate; 2-Hydroxy-3-oxopropanoate; D-Ribulose 1,5-bisphosphate; (R)-Methylmalonyl-CoA; Ethylene glycol; Mesaconate; 3-Ethylmalate; 3-Oxalomalate; 3-Propylmalate; Formyl phosphate; 2-Hydroxy-3-oxoadipate; 2-Hydroxy-3-oxosuccinate; trans-2,3-Epoxysuccinate; (R)-3-Hydroxybutanoyl-CoA; L-threo-3-Methylaspartate; L-Malyl-CoA; L-erythro-3-Methylmalyl-CoA; 2-Methylfumaryl-CoA; N-Formylderivatives; (2S)-Ethylmalonyl-CoA; (2S)-Methylsuccinyl-CoA; (2R)-Ethylmalonyl-CoA; D-Ribulose 1-phosphate

## Modules complete in this genome
- Propanoyl-CoA metabolism, propanoyl-CoA => succinyl-CoA (M00741)
- Glycine cleavage system (M00621)

## Related pathways
- Glycolysis / Gluconeogenesis; Citrate cycle (TCA cycle); Pentose phosphate pathway; Ascorbate and aldarate metabolism; Fatty acid degradation; Purine metabolism; Alanine, aspartate and glutamate metabolism; Glycine, serine and threonine metabolism; Pyruvate metabolism; Carbon fixation by Calvin cycle; Vitamin B6 metabolism; Nitrogen metabolism
